Target: SNIP1
Organism: Homo sapiens
Evidence: text mining, prediction, high-throughput screens or automatic expansion of pathway diagrams; not curated as such by hand
Identifier: Q8TAD8
Protein name: Smad nuclear-interacting protein 1

Text-mined or predicted regulation:
- Transcription factors without a cited paper, each regulates transcription of SNIP1: CEBPA, ETS1, FOS, MITF, TFAP2C [PAZAR, DoRothEA confidence D]; SETDB1 [ENCODE-proximal]; SMAD1 [RegNetwork, TRED, DoRothEA confidence D]
- Phosphorylation at Ser74 by AKT1 [PhosphoNetworks]
- Phosphorylation at Ser91 by AKT1 [PhosphoNetworks]
- Phosphorylation at Ser99 by AKT1 [PhosphoNetworks]
- Phosphorylation at Ser153 by AKT1 [PhosphoNetworks]